Organism: Populus trichocarpa
Source: PlantGSEA

Genes (1):
Potri.002G248200

Gene list: KEGG_FK506-BINDING_PROTEIN_2
FK506-binding protein 2
